EMBL GEMs Streptomyces turgidiscabies Car8: Reactions with no subsystem
Organism: Streptomyces turgidiscabies Car8
24 reactions and 17 genes.

reaction | equation | compartment | EC | gene rule | PMID
ALCD3: Alcohol dehydrogenase (propanol) | NAD+ + 1-Propanol <=> H+ + NADH + Propanal | cytosol | 1.1.1.202 | WP_044473422.1 | -
ASR2: Arsenate reductase (thioredoxin) | Arsenate + Reduced thioredoxin => Arsenite + H2O + Oxidized thioredoxin | cytosol | 1.20.4.4 | PV735_RS43315 [WP_006373724_1] | -
CPPPGOAN2_1: Oxygen Independent coproporphyrinogen-III oxidase | 2 S-Adenosyl-L-methionine + Coproporphyrinogen III + 2 NADPH + 2 Ferredoxin (oxidized form 4:2) => 2 CO2 + 2 5'-Deoxyadenosine + 2 H+ + 2 L-Methionine + 2 NADP+ + Protoporphyrinogen IX + 2 Ferredoxin (reduced form 4:2) | cytosol | - | PV735_RS43530 [WP_006382054_1] | -
Growth: Biomass reaction | 0.000215957 10-Formyltetrahydrofolate + 0.497466 L-Alanine + 0.000215957 S-Adenosyl-L-methionine + 0.286451 L-Arginine + 0.233442 L-Asparagine + 0.233442 L-Aspartate + 52.4155 ATP + 0.00504062 Calcium + 0.00504062 Chloride + 0.000557809 CoA + 9.68419e-05 Co2+ + 0.129292 CTP + 0.000686609 Cu2+ + 0.0886878 L-Cysteine + 0.0253397 DATP + 0.0261638 DCTP + 0.0261638 DGTP + 0.0253397 DTTP + 0.000215957 FAD + 0.00650293 Fe2+ + 0.00756142 Fe3+ + 0.254849 L-Glutamine + 0.254849 L-Glutamate + 0.59329 Glycine + 0.208303 GTP + 47.0666 H2O + 0.0917461 L-Histidine + 0.281354 L-Isoleucine + 0.189029 Potassium + 0.436303 L-Leucine + 0.332324 L-Lysine + 0.148832 L-Methionine + 0.00840103 Magnesium + 0.000215957 5,10-Methylenetetrahydrofolate + 0.000669178 Mn2+ + 9.68419e-05 Menaquinol 8 + 0.00177318 NAD+ + 0.000432883 NADP+ + 0.179414 L-Phenylalanine + 0.214074 L-Proline + 0.000215957 Pyridoxal 5'-phosphate + 0.000215957 Riboflavin + 0.208977 L-Serine + 0.004201 Sulfate + 0.000215957 5,6,7,8-Tetrahydrofolate + 0.000215957 Thiamine diphosphate + 0.245675 L-Threonine + 0.0550478 L-Tryptophan + 0.133541 L-Tyrosine + 0.0968419 Undecaprenyl-diphospho-N-acetylmuramoyl-(N-acetylglucosamine)-L-ala-D-glu-meso-2,6-diaminopimeloyl-D-ala-D-ala + 0.139553 UTP + 0.409798 L-Valine + 0.000330231 Zinc => 52.2462 ADP + 52.2462 H+ + 52.242 Phosphate + 0.749462 Diphosphate | cytosol | - | - | -
CYSLY3: Cysteine lyase (nadph) | L-Cysteine + H+ + NADPH => L-Alanine + Hydrogen sulfide + NADP+ | cytosol | - | PV735_RS40305 [WP_006375070_1] | -
ECOAH5_2: 3 hydroxyacyl CoA dehydratase  3 hydroxydodecanoyl CoA | (S)-3-Hydroxydodecanoyl-CoA <=> H2O + Trans Dodec 2 enoyl CoA | cytosol | - | PV735_RS41150 [WP_006374800_1] or PV735_RS35400 [WP_006379899_1] | -
FLDO: NAD(P)H-flavin oxidoreductase | Reduced FMN + NADP+ => FMN + H+ + NADPH | cytosol | 1.5.1.39 | PV735_RS03370 [WP_006376457_1] | -
H2CO3D2: Carboxylic acid dissociation | H+ + Bicarbonate <=> Carbonic acid | cytosol | - | - | -
HACD1_2: 3 hydroxyacyl CoA dehydrogenase  acetoacetyl CoA | Acetoacetyl-CoA + H+ + NADH <=> NAD+ + S 3 Hydroxybutyryl CoA | cytosol | - | PV735_RS23395 [WP_006382152_1] | -
ECOAH1_2: 3 hydroxyacyl CoA dehydratase  3 hydroxybutanoyl CoA | S 3 Hydroxybutyryl CoA <=> Crotonoyl-CoA + H2O | cytosol | - | PV735_RS41150 [WP_006374800_1] or PV735_RS35400 [WP_006379899_1] | -
HHDDI_1: 2-hydroxyhepta-2,4-diene-1,7-dioate isomerase | 2-Hydroxyhepta-2-4-dienedioate <=> 2-Oxohept-3-ene-1,7-dioate | cytosol | - | - | -
HOPNTAL3 | 4-Hydroxy-2-oxopentanoate => Acetaldehyde + Pyruvate | cytosol | 4.1.3.39 | dmpG [WP_006379947_1] | -
KARA1i: Acetohydroxy acid isomeroreductase | (S)-2-Acetolactate + H+ + NADPH => (R)-2,3-Dihydroxy-3-methylbutanoate + NADP+ | cytosol | 1.1.1.86 | WP_006383592.1 | -
KAT2: 3-ketoacyl-CoA thiolase | 3-Oxohexanoyl-CoA + CoA => Acetyl-CoA + Butanoyl-CoA | cytosol | 2.3.1.9 | PV735_RS18205 [WP_044473190_1] | -
HMGCOASi: Hydroxymethylglutaryl CoA synthase (ir) | Acetoacetyl-CoA + Acetyl-CoA + H2O => CoA + H+ + Hydroxymethylglutaryl CoA | cytosol | 2.3.3.10 | - | -
KAT3: 3-ketoacyl-CoA thiolase | 3-Oxooctanoyl-CoA + CoA => Acetyl-CoA + Hexanoyl-CoA (n-C6:0CoA) | cytosol | 2.3.1.9 | PV735_RS18205 [WP_044473190_1] | -
KAT4: 3-ketoacyl-CoA thiolase | 3-Oxodecanoyl-CoA + CoA => Acetyl-CoA + Octanoyl-CoA (n-C8:0CoA) | cytosol | 2.3.1.9 | PV735_RS18205 [WP_044473190_1] | -
KAT5: 3-ketoacyl-CoA thiolase | 3-Oxododecanoyl-CoA + CoA => Acetyl-CoA + Decanoyl-CoA (n-C10:0CoA) | cytosol | 2.3.1.9 | PV735_RS18205 [WP_044473190_1] | -
KAT6: 3-ketoacyl-CoA thiolase | 3-Oxotetradecanoyl-CoA + CoA => Acetyl-CoA + Dodecanoyl-CoA (n-C12:0CoA) | cytosol | 2.3.1.9 | PV735_RS18205 [WP_044473190_1] | -
KAT7: 3-ketoacyl-CoA thiolase | 3-Oxohexadecanoyl-CoA + CoA => Acetyl-CoA + Tetradecanoyl-CoA (n-C14:0CoA) | cytosol | 2.3.1.9 | PV735_RS18205 [WP_044473190_1] | -
NCTPPRT: Nicotinate phosphoribosyltransferase | Nicotinate D-ribonucleotide + Diphosphate <=> H+ + Nicotinate + 5-Phospho-alpha-D-ribose 1-diphosphate | cytosol | - | PV735_RS25095 [WP_006382861_1] | -
NOX: NADH oxidase | H+ + NADH + O2 => Hydrogen peroxide + NAD+ | cytosol | 1.6.3.3 | PV735_RS21315 [WP_006381018_1] and lhgO [WP_044471999_1] | -
PGM_1: Phosphoglycerate mutase | 3-Phospho-D-glycerate <=> D-Glycerate 2-phosphate | cytosol | 5.4.2.12 | PV735_RS00795 [WP_006376642_1] or PV735_RS38625 [WP_006382567_1] | -
PPGKr | D-Glucose 6-phosphate + H2O => D-Glucose + Phosphate | cytosol | 3.1.3.9 | ppgK [WP_006378270_1] | -